Lelliottia_amnigena_S43_bc43_testmultiplegenomes (TheMEMOLab/SalmonMicrobialGenomeAtlas_SMGA): genome-scale metabolic model of Lelliottia amnigena
File Lelliottia_amnigena_S43_bc43_testmultiplegenomes.mat in the GitHub repository TheMEMOLab/SalmonMicrobialGenomeAtlas_SMGA.

The model has 1637 reactions, 1373 metabolites and 2462 genes. Metabolites by compartment: cytosol 1217, extracellular space 156.
The model file names no subsystems; reactions are grouped by the subsystem or pathway that their identifiers have in BiGG, VMH, KEGG or MetaCyc, so a group may be only a fragment of its pathway.

Subsystems (reactions, genes):
- Reactions with no subsystem: 393, 565
- Transport: 205, 679
- Exchange/demand reaction: 152, 0
- Purine metabolism: 80, 117
- Pyrimidine metabolism: 75, 78
- Fatty acid biosynthesis: 35, 22
- Arginine and proline metabolism: 28, 69
- Glycine, serine and threonine metabolism: 28, 66
- Porphyrin and chlorophyll metabolism: 22, 27
- Cysteine and methionine metabolism: 22, 42
- Phenylalanine, tyrosine and tryptophan biosynthesis: 21, 36
- Glycolysis / Gluconeogenesis: 20, 104
- Pentose phosphate pathway: 20, 44
- Amino sugar and nucleotide sugar metabolism: 19, 34
- Alanine, aspartate and glutamate metabolism: 19, 80
- Pentose and glucuronate interconversions: 19, 46
- Lipopolysaccharide biosynthesis: 19, 38
- Nicotinate and nicotinamide metabolism: 18, 35
- Galactose metabolism: 18, 34
- Ubiquinone and other terpenoid-quinone biosynthesis: 17, 43
- Starch and sucrose metabolism: 14, 54
- Folate biosynthesis: 14, 19
- Histidine metabolism: 14, 27
- Fatty acid elongation: 14, 17
- Pantothenate and CoA biosynthesis: 13, 21
- Pyruvate metabolism: 13, 45
- Fructose and mannose metabolism: 13, 16
- Vitamin B6 metabolism: 12, 24
- Lysine biosynthesis: 12, 19
- Citrate cycle (TCA cycle): 11, 34
- Valine, leucine and isoleucine biosynthesis: 11, 33
- Terpenoid backbone biosynthesis: 11, 15
- Glyoxylate and dicarboxylate metabolism: 10, 46
- Riboflavin metabolism: 10, 14
- Fatty Acid Degradation: 9, 17
- Thiamine metabolism: 9, 15
- Glutathione metabolism: 8, 27
- Propanoate metabolism: 8, 40
- One carbon pool by folate: 8, 12
- Exchange and demand reactions: 7, 0
- superpathway of chorismate metabolism: 7, 15
- Methane metabolism: 7, 18
- Valine, leucine and isoleucine degradation: 7, 13
- Biotin metabolism: 7, 21
- Peptidoglycan biosynthesis: 7, 16
- biotin biosynthesis I: 7, 10
- Nitrogen metabolism: 6, 30
- Phenylalanine metabolism: 6, 38
- Streptomycin biosynthesis: 6, 11
- molybdenum cofactor biosynthesis: 6, 9
- Glycerophospholipid metabolism: 5, 10
- Ascorbate and aldarate metabolism: 5, 7
- Glycerolipid metabolism: 4, 15
- Sulfur metabolism: 4, 13
- enterobacterial common antigen biosynthesis: 4, 4
- D-Glutamine and D-glutamate metabolism: 3, 9
- Lysine degradation: 3, 5
- Carbon fixation in photosynthetic organisms: 3, 18
- Butanoate metabolism: 3, 7
- Taurine and hypotaurine metabolism: 2, 10
- D-Alanine metabolism: 2, 10
- Carbon fixation pathways in prokaryotes: 2, 7
- beta-Alanine metabolism: 2, 4
- Inositol phosphate metabolism: 2, 1
- Biosynthesis of siderophore group nonribosomal peptides: 2, 3
- 2-deoxy-D-glucose 6-phosphate degradation: 2, 5
- Aminobenzoate degradation: 2, 3
- Tryptophan metabolism: 2, 1
- adenosylcobalamin biosynthesis II (aerobic): 2, 3
- long-chain fatty acid activation: 2, 4
- Lipoic acid metabolism: 2, 1
- glycerol-3-phosphate to cytochrome bo oxidase electron transfer: 2, 6
- Lipid A-core biosynthesis (E. coli K-12): 2, 5
- aerobic respiration I (cytochrome c): 2, 15
- thiazole biosynthesis II (aerobic bacteria): 2, 2
- Phosphonate and phosphinate metabolism: 2, 5
- bis(guanylyl molybdenum cofactor) biosynthesis: 2, 1
- (aminomethyl)phosphonate degradation: 1, 4
- iron reduction and absorption: 1, 0
- pyruvate fermentation to acetate and lactate I: 1, 9
- pyruvate fermentation to ethanol II: 1, 6
- superoxide radicals degradation: 1, 4
- glucose and glucose-1-phosphate degradation: 1, 4
- pentose phosphate pathway (oxidative branch) I: 1, 1
- trehalose biosynthesis I: 1, 3
- glycerol degradation V: 1, 1
- Tyrosine metabolism: 1, 2
- superpathway of (Kdo)2-lipid A biosynthesis: 1, 5
- sedoheptulose bisphosphate bypass: 1, 1
- L-lysine biosynthesis I: 1, 1
- Selenocompound metabolism: 1, 2
- aminopropanol phosphate biosynthesis II: 1, 1
- Cyanoamino acid metabolism: 1, 4
- Styrene degradation: 1, 1
- rubber biosynthesis: 1, 3
- Butirosin and neomycin biosynthesis: 1, 1
- ketogluconate metabolism: 1, 3
- superpathway of purine nucleotides de novo biosynthesis II: 1, 3
- formaldehyde oxidation II (glutathione-dependent): 1, 4
- ophiobolin F biosynthesis: 1, 3
- glycerol degradation I: 1, 1
- S-adenosyl-L-methionine cycle I: 1, 2
- 9-decynoate biosynthesis: 1, 5
- muropeptide degradation: 1, 2
- ATP biosynthesis: 1, 12
- superpathway of histidine, purine, and pyrimidine biosynthesis: 1, 2
- sporopollenin precursors biosynthesis: 1, 2
- Biosynthesis of unsaturated fatty acids: 1, 2
- mixed acid fermentation: 1, 12
- L-methionine salvage from L-homocysteine: 1, 2
- superpathway of methylglyoxal degradation: 1, 3
- TCA cycle VII (acetate-producers): 1, 5
- pyruvate to cytochrome bo oxidase electron transfer: 1, 1
- spermine and spermidine degradation I: 1, 2
- superpathway of phospholipid biosynthesis I (bacteria): 1, 3
- heterolactic fermentation: 1, 3
- thiamine diphosphate biosynthesis I (E. coli): 1, 1
- lipoate biosynthesis and incorporation III (Bacillus): 1, 2
- L-lysine degradation VII: 1, 0
- guanylyl molybdenum cofactor biosynthesis: 1, 1
- glycogen degradation I: 1, 11
- superpathway of fucose and rhamnose degradation: 1, 1
- biotin biosynthesis II: 1, 3
- thiazole biosynthesis I (facultative anaerobic bacteria): 1, 2
- arsenic detoxification (yeast): 1, 2
- methylerythritol phosphate pathway I: 1, 1
- methanogenesis from H2 and CO2: 1, 1

Biomass reaction GramNegativeBiomass auto biomass: 40.1102 ATP + 35.5403 H2O + 0.00280616 Thiamine diphosphate + 0.00280616 Riboflavin + 0.00280616 Fe2+ + 0.00280616 Iron (Fe3+) + 0.00280616 Nicotinamide adenine dinucleotide + 0.00280616 Nicotinamide adenine dinucleotide phosphate + 0.219088 L-Glutamate + 0.219088 L-Glutamine + 0.00280616 Reduced glutathione + 0.00280616 Coenzyme A + 0.0908319 UTP + 0.00280616 FMN + 0.00280616 Flavin adenine dinucleotide oxidized + 0.00280616 Pyridoxal 5'-phosphate + 0.127801 L-Methionine + 0.00280616 S-Adenosyl-L-methionine + 0.179456 L-Serine + 0.427934 L-Alanine + 0.00280616 Protoheme + 0.135407 GTP + 0.200831 L-Aspartate + 0.50987 Glycine + 0.00280616 UDP-N-acetyl-D-glucosamine + 0.285438 L-Lysine + 0.200831 L-Asparagine + 0.0841036 CTP + 0.00280616 Sulfate + 0.246697 L-Arginine + 0.00280616 Putrescine + 0.0472019 L-Tryptophan + 0.154519 L-Phenylalanine + 0.120677 L-Tyrosine + 0.211073 L-Threonine + 0.0761465 L-Cysteine + 0.00280616 5,6,7,8-Tetrahydrofolate + 0.00280616 10-Formyltetrahydrofolate + 0.00280616 5-Methyltetrahydrofolate + 0.00280616 Biotin + 0.375389 L-Leucine + 0.0151231 DATP + 0.0792636 L-Histidine + 0.352233 L-Valine + 0.184355 L-Proline + 0.00280616 Adenosylcobalamin + 0.0169173 DGTP + 0.00280616 Spermidine + 0.0151231 DTTP + 0.241799 L-Isoleucine + 0.0169173 DCTP + 0.00280616 Siroheme + 0.0250106 Undecaprenyl diphosphate + 0.00280616 Manganese + 0.00280616 Zinc + 0.00280616 Co2+ + 0.00280616 Potassium + 0.00280616 ACP + 0.00280616 Calcium + 0.00280616 Copper + 0.00280616 Magnesium + 0.0311453 Phosphatidylethanolamine (dioctadecanoyl, n-C18:0) + 0.0311453 Phosphatidylglycerol (dioctadecanoyl, n-C18:0) + 0.00280616 Chloride + 0.00280616 Ubiquinone-8 + 0.00280616 Menaquinone 8 + 0.00280616 2-Demethylmenaquinone 8 + 0.0250106 Core oligosaccharide lipid A + 0.0250106 PGP + 0.0311453 Cardiolipin (tetraoctadecanoyl, n-C18:0) + proteinsynth + dnarep + rnatrans => 40 H+ + 40 ADP + 39.9972 Phosphate + Biomass: total + 0.484599 Diphosphate + 0.00280616 5,6-Dimethylbenzimidazole + 0.00280616 Cobinamide + 0.00280616 Apoprotein + 0.0250106 PGPm1